Organism: Lupinus albus. Proteins placed by automatic annotation (unreviewed entries).

Member: L-gulonolactone oxidase (EC 1.1.3.8). Genes: Lalb_Chr24g0399341 (A0A6A4N952), Lalb_Chr24g0399331 (A0A6A4NFU9), Lalb_Chr17g0342971 (A0A6A4NZW9), Lalb_Chr03g0028251 (A0A6A4QTA6), Lalb_Chr03g0028261 (A0A6A4QV55)
  L-gulono-1,4-lactone + O2 = L-ascorbate + H2O2 + H(+) [RHEA:32363]
Other members. Genes: Lalb_Chr15g0076491 (A0A6A4NWT4), Lalb_Chr02g0156511 (A0A6A5N688)

Pathway: L-ascorbate biosynthesis (cofactor biosynthesis) in Lupinus albus.
